AGORA2 Dysgonomonas mossii DSM 22836: Histidine metabolism
Organism: Dysgonomonas mossii DSM 22836
13 reactions and 11 genes.

- ATP + 5-Phospho-alpha-D-ribose 1-diphosphate → Diphosphate + 1-(5-Phosphoribosyl)-ATP in the cytosol. ATP phosphoribosyltransferase (EC 2.4.2.17), encoded by hisG [HMPREF9456_RS05210].
- H2O + 1-(5-Phosphoribosyl)-ATP → H+ + Diphosphate + 1-(5-Phosphoribosyl)-AMP in the cytosol. phosphoribosyl-ATP pyrophosphatase (EC 3.6.1.31), encoded by hisIE [HMPREF9456_RS06220] and hisIE [HMPREF9456_RS06220].
- H2O + 1-(5-Phosphoribosyl)-AMP → 1-(5-Phosphoribosyl)-5-[(5-phosphoribosylamino)methylideneamino]imidazole-4-carboxamide in the cytosol. phosphoribosyl-AMP cyclohydrolase (EC 3.5.4.19), encoded by hisIE [HMPREF9456_RS06220] and hisIE [HMPREF9456_RS06220].
- 1-(5-Phosphoribosyl)-5-[(5-phosphoribosylamino)methylideneamino]imidazole-4-carboxamide ⇌ 5-[(5-phospho-1-deoxyribulos-1-ylamino)methylideneamino]-1-(5-phosphoribosyl)imidazole-4-carboxamide in the cytosol. 1-(5-phosphoribosyl)-5-[(5-phosphoribosylamino)methylideneamino)imidazole-4-carboxamide isomerase (EC 5.3.1.16), encoded by hisA [HMPREF9456_RS06210].
- L-glutamine + 5-[(5-phospho-1-deoxyribulos-1-ylamino)methylideneamino]-1-(5-phosphoribosyl)imidazole-4-carboxamide → 5-Amino-1-(5-Phospho-D-ribosyl)imidazole-4-carboxamide + D-erythro-1-(Imidazol-4-yl)glycerol 3-phosphate + L-glutamate + H+ in the cytosol. Imidazole-glycerol-3-phosphate synthase (EC 2.4.2.-), encoded by hisH [HMPREF9456_RS08065] and hisF [HMPREF9456_RS06215].
- D-erythro-1-(Imidazol-4-yl)glycerol 3-phosphate → H2O + 3-(Imidazol-4-yl)-2-oxopropyl phosphate in the cytosol. imidazoleglycerol-phosphate dehydratase (EC 4.2.1.19), encoded by hisB [HMPREF9456_RS05250].
- 2-Oxoglutarate + L-Histidinol phosphate ⇌ L-glutamate + 3-(Imidazol-4-yl)-2-oxopropyl phosphate in the cytosol. Histidinol-phosphate aminotransferase (EC 2.6.1.9), encoded by hisC [HMPREF9456_RS05245] and unknown gene.
- H2O + L-Histidinol phosphate → L-Histidinol + phosphate in the cytosol. histidinol-phosphatase (EC 3.1.3.15), encoded by hisB [HMPREF9456_RS05250].
- L-Histidinol + NAD+ ⇌ H+ + L-Histidinal + NADH in the cytosol. L-histidinol:NAD+ oxidoreductase, encoded by hisD [HMPREF9456_RS05220].
- H2O + L-Histidinal + NAD+ → 2 H+ + L-histidine + NADH in the cytosol. L-histidinal:NAD+ oxidoreductase, encoded by hisD [HMPREF9456_RS05220].
- L-histidine → Ammonium + Urocanate in the cytosol. Histidase (EC 4.3.1.3), encoded by hutH [HMPREF9456_RS00710].
- H2O + Urocanate → 4-Imidazolone-5-propanoate in the cytosol. Urocanase (EC 4.2.1.49), encoded by HMPREF9456_RS00680.
- 4-Imidazolone-5-propanoate + H2O → N-Formimidoyl-L-glutamate + H+ in the cytosol. Imidazolonepropionase (EC 3.5.2.7), encoded by hutI [HMPREF9456_RS00695].